A KEGG organism pathway
Organism: Thermoanaerobacter mathranii (Prokaryotes > Bacteria > Clostridia > Thermoanaerobacter)
Genes are placed on KEGG's reference pathway by orthology. The organism may not use every step.

Reaction sequence 1
Step 1: Acetyl-CoA <=> Acetyl phosphate. Acetyl-CoA + Orthophosphate <=> CoA + Acetyl phosphate (R00230, EC 2.3.1.8). Catalysed by phosphate acetyltransferase: Tmath_1339.
Step 2: Acetyl phosphate <=> Acetate. ATP + Acetate <=> ADP + Acetyl phosphate (R00315, EC 2.7.2.1). Catalysed by acetate kinase: Tmath_1338.

Further reactions
* L-Glutamate => 2-Oxoglutarate. L-Glutamate + NAD+ + H2O <=> 2-Oxoglutarate + Ammonia + NADH + H+ (R00243, EC 1.4.1.2). Catalysed by glutamate dehydrogenase: Tmath_1192.
* L-Alanine <=> Pyruvate. L-Alanine + NAD+ + H2O <=> Pyruvate + Ammonia + NADH + H+ (R00396, EC 1.4.1.1). Catalysed by alanine dehydrogenase: Tmath_0194.

Compounds on the reference map, across all species
Pyruvate; Acetyl-CoA; L-Glutamate; 2-Oxoglutarate; Acetate; L-Alanine; Acetaldehyde; Sulfite; L-Cysteine; Acetyl phosphate; Taurine; L-Cysteate; Hypotaurine; Sulfoacetaldehyde; 3-Sulfino-L-alanine; Cysteamine; Taurocyamine; N-Phosphotaurocyamine; Taurocholate; 2-Hydroxyethanesulfonate; 5-L-Glutamyl-taurine; Aminoacetaldehyde; Sulfoacetate; Sulfoacetyl-CoA

The pathway described above: Taurine and hypotaurine metabolism - Thermoanaerobacter mathranii
KEGG pathway tmt00430
Class: Metabolism > Metabolism of other amino acids

Modules complete in this genome
* Phosphate acetyltransferase-acetate kinase pathway, acetyl-CoA => acetate (M00579)

Related pathways
* Cysteine and methionine metabolism; Cyanoamino acid metabolism; Glutathione metabolism; Pyruvate metabolism; Sulfur metabolism
